A KEGG organism pathway
Organism: 'Nostoc azollae' 0708 (Prokaryotes > Bacteria > Cyanobacteriota > Trichormus)
The steps and any description are KEGG's general ones. This genome's genes are matched to them by orthology.

## Reaction sequence 1
1) Oxaloacetate + Acetyl-CoA <=> Citrate. Citrate + CoA <=> Acetyl-CoA + H2O + Oxaloacetate (R00351, EC 2.3.3.5). Catalysed by 2-methylcitrate synthase: Aazo_0404.
2) Citrate <=> Isocitrate. Citrate <=> cis-Aconitate + H2O (R01325, EC 4.2.1.3). Catalysed by aconitate hydratase 2 / 2-methylisocitrate dehydratase: Aazo_3996. Then: Isocitrate <=> cis-Aconitate + H2O (R01900, EC 4.2.1.3). Catalysed by aconitate hydratase 2 / 2-methylisocitrate dehydratase: Aazo_3996. Alternatively: Citrate <=> Isocitrate (R01324, EC 4.2.1.3). Catalysed by aconitate hydratase 2 / 2-methylisocitrate dehydratase: Aazo_3996.
3) Isocitrate => 2-Oxoglutarate. Isocitrate + NADP+ <=> Oxalosuccinate + NADPH + H+ (R01899, EC 1.1.1.42). Catalysed by isocitrate dehydrogenase: Aazo_1215. Then: Oxalosuccinate <=> 2-Oxoglutarate + CO2 (R00268, EC 1.1.1.42). Catalysed by isocitrate dehydrogenase: Aazo_1215. Alternatively: Isocitrate + NADP+ <=> 2-Oxoglutarate + CO2 + NADPH + H+ (R00267, EC 1.1.1.42). Catalysed by isocitrate dehydrogenase: Aazo_1215.

## Reaction sequence 2
1) Pyruvate + Thiamin diphosphate => 2-(alpha-Hydroxyethyl)thiamine diphosphate. Pyruvate + Thiamin diphosphate <=> 2-(alpha-Hydroxyethyl)thiamine diphosphate + CO2 (R00014, EC 1.2.4.1). Catalysed by pyruvate dehydrogenase E1 component subunit alpha: Aazo_2058; pyruvate dehydrogenase E1 component subunit beta: Aazo_4540.
2) 2-(alpha-Hydroxyethyl)thiamine diphosphate + Enzyme N6-(lipoyl)lysine <=> [Dihydrolipoyllysine-residue acetyltransferase] S-acetyldihydrolipoyllysine + Thiamin diphosphate (R03270, EC 1.2.4.1). Catalysed by pyruvate dehydrogenase E1 component subunit alpha: Aazo_2058; pyruvate dehydrogenase E1 component subunit beta: Aazo_4540.
3) [Dihydrolipoyllysine-residue acetyltransferase] S-acetyldihydrolipoyllysine <=> Acetyl-CoA + Enzyme N6-(dihydrolipoyl)lysine. Acetyl-CoA + Enzyme N6-(dihydrolipoyl)lysine <=> CoA + [Dihydrolipoyllysine-residue acetyltransferase] S-acetyldihydrolipoyllysine (R02569, EC 2.3.1.12). Catalysed by pyruvate dehydrogenase E2 component (dihydrolipoyllysine-residue acetyltransferase): Aazo_1439.
  Alternative to steps 1-3: Pyruvate => Acetyl-CoA. Pyruvate + CoA + NAD+ <=> Acetyl-CoA + CO2 + NADH + H+ (R00209, EC 1.2.1.104). Catalysed by pyruvate dehydrogenase E1 component subunit alpha: Aazo_2058; pyruvate dehydrogenase E1 component subunit beta: Aazo_4540; dihydrolipoyl dehydrogenase: Aazo_0099; pyruvate dehydrogenase E2 component (dihydrolipoyllysine-residue acetyltransferase): Aazo_1439.
4) Enzyme N6-(dihydrolipoyl)lysine <=> Enzyme N6-(lipoyl)lysine. Enzyme N6-(dihydrolipoyl)lysine + NAD+ <=> Enzyme N6-(lipoyl)lysine + NADH + H+ (R07618, EC 1.8.1.4). Catalysed by dihydrolipoyl dehydrogenase: Aazo_0099.

## Reaction sequence 3 (genes listed for only part of it)
1) Acetyl-CoA + Oxaloacetate <=> Citrate. Reaction R00351 (Aazo_0404), as in step 1 of reaction sequence 1.
2) Citrate <=> Isocitrate. Reaction R01325 (Aazo_3996), as in step 2 of reaction sequence 1. Then: Reaction R01900 (Aazo_3996), as in step 2 of reaction sequence 1. Alternatively: Reaction R01324 (Aazo_3996), as in step 2 of reaction sequence 1.
3) Isocitrate => 2-Oxoglutarate. Reaction R01899 (Aazo_1215), as in step 3 of reaction sequence 1. Then: Reaction R00268 (Aazo_1215), as in step 3 of reaction sequence 1. Alternatively: Reaction R00267 (Aazo_1215), as in step 3 of reaction sequence 1.
4) 2-Oxoglutarate + Enzyme N6-(lipoyl)lysine => [Dihydrolipoyllysine-residue succinyltransferase] S-succinyldihydrolipoyllysine. Reaction R00621 then R03316 or R01700. No gene is listed for this step.
5) [Dihydrolipoyllysine-residue succinyltransferase] S-succinyldihydrolipoyllysine <=> Succinyl-CoA + Enzyme N6-(dihydrolipoyl)lysine. Reaction R02570. No gene is listed for this step.
6) Enzyme N6-(dihydrolipoyl)lysine <=> Enzyme N6-(lipoyl)lysine. Reaction R07618 (Aazo_0099), as in step 4 of reaction sequence 2.
7) Succinyl-CoA <=> Succinate. ATP + Succinate + CoA <=> ADP + Orthophosphate + Succinyl-CoA (R00405, EC 6.2.1.5). Catalysed by succinyl-CoA synthetase alpha subunit: Aazo_1151; succinyl-CoA synthetase beta subunit: Aazo_1152.
8) Succinate <=> Fumarate. Quinone + Succinate <=> Hydroquinone + Fumarate (R02164, EC 1.3.5.1). Catalysed by succinate dehydrogenase flavoprotein subunit: Aazo_1206; succinate dehydrogenase iron-sulfur subunit: Aazo_0058; succinate dehydrogenase cytochrome b subunit: Aazo_1632.
9) Fumarate <=> (S)-Malate. Reaction R01082. No gene is listed for this step.
10) (S)-Malate => Oxaloacetate. Reaction R00342 or R00361. No gene is listed for this step.

## Compounds on the reference map, across all species
Pyruvate; Acetyl-CoA; 2-Oxoglutarate; Oxaloacetate; Succinate; Thiamin diphosphate; Phosphoenolpyruvate; Succinyl-CoA; Fumarate; (S)-Malate; Citrate; Isocitrate; cis-Aconitate; 2-(alpha-Hydroxyethyl)thiamine diphosphate; Oxalosuccinate; 3-Carboxy-1-hydroxypropyl-ThPP; Enzyme N6-(lipoyl)lysine; Enzyme N6-(dihydrolipoyl)lysine; [Dihydrolipoyllysine-residue succinyltransferase] S-succinyldihydrolipoyllysine; [Dihydrolipoyllysine-residue acetyltransferase] S-acetyldihydrolipoyllysine

Name of this pathway: Citrate cycle (TCA cycle) - 'Nostoc azollae' 0708
KEGG pathway naz00020
Class: Metabolism > Carbohydrate metabolism

The citrate cycle (TCA cycle, Krebs cycle) is an important aerobic pathway for the final steps of the oxidation of carbohydrates and fatty acids. The cycle starts with acetyl-CoA, the activated form of acetate, derived from glycolysis and pyruvate oxidation for carbohydrates and from beta oxidation of fatty acids. The two-carbon acetyl group in acetyl-CoA is transferred to the four-carbon compound of oxaloacetate to form the six-carbon compound of citrate. In a series of reactions two carbons in citrate are oxidized to CO2 and the reaction pathway supplies NADH for use in the oxidative phosphorylation and other metabolic processes. The pathway also supplies important precursor metabolites including 2-oxoglutarate. At the end of the cycle the remaining four-carbon part is transformed back to oxaloacetate. According to the genome sequence data, many organisms seem to lack genes for the full cycle, but contain genes for specific segments.

## Modules complete in this genome
  Citrate cycle, first carbon oxidation, oxaloacetate => 2-oxoglutarate (M00010)
  Pyruvate oxidation, pyruvate => acetyl-CoA (M00307)

## Related pathways
  Glycolysis / Gluconeogenesis; Ascorbate and aldarate metabolism; Fatty acid biosynthesis; Fatty acid degradation; Oxidative phosphorylation; Arginine biosynthesis; Alanine, aspartate and glutamate metabolism; Valine, leucine and isoleucine degradation; Tyrosine metabolism; D-Amino acid metabolism; Glyoxylate and dicarboxylate metabolism
